Transferases: transferring aldehyde or ketonic groups (EC 2.2) in the metabolic network rhea_LACPL of Lactiplantibacillus plantarum (strain ATCC BAA-793 / NCIMB 8826 / WCFS1) (Lactobacillus plantarum)

- transaldolase: beta-D-fructose 6-phosphate + D-erythrose 4-phosphate <=> D-glyceraldehyde 3-phosphate + D-sedoheptulose 7-phosphate [generic compartment 1]. Genes: lp_3539. EC 2.2.1.2
